Organism: Cudoniella acicularis. Proteins placed by automatic annotation (unreviewed entries).

Other members. Genes: G7Y89_g9289 (A0A8H4RGH3)

Pathway: oxidative phosphorylation (energy metabolism) in Cudoniella acicularis.
